Organism: Mesorhizobium hungaricum. Proteins placed by automatic annotation (unreviewed entries).

Member: phosphatidylglycerol--prolipoprotein diacylglyceryl transferase (EC 2.5.1.145). Genes: lgt (QV13_01715, A0A1C2ED09)
  L-cysteinyl-[prolipoprotein] + a 1,2-diacyl-sn-glycero-3-phospho-(1'-sn-glycerol) = an S-1,2-diacyl-sn-glyceryl-L-cysteinyl-[prolipoprotein] + sn-glycerol 1-phosphate + H(+) [RHEA:56712]

Pathway: lipoprotein biosynthesis (diacylglyceryl transfer) (protein modification) in Mesorhizobium hungaricum.
